Organism: Pisum sativum

Inferred computationally, by protein orthology, from the curated rice pathway; names of forms and residue numbers follow that pathway's proteins.

Steps (the source gives no order; links and order are inferred where one step's product is used by another):

(1) Synthesis of SAM
L-Met + H2O + ATP -> PPi + AdoMet + Pi
Location: cytosol
Enzyme or catalyst: SAM Synthase, methionine adenosyltransferase activity (EC 2.5.1.6)
Where:
  L-Met = L-methionine zwitterion
  AdoMet = S-adenosyl-L-methionine zwitterion
  SAM Synthase = any of Psat6g108320, Psat3g018200
Followed by: step 2

(2) Synthesis of nicotianamine
AdoMet -> 5'-methylthioadenosine + nicotianamine
Location: cytosol
Enzyme or catalyst: Homologues of NAS2, nicotianamine synthase activity (EC 2.5.1.43)
Where:
  5'-methylthioadenosine = 5'-S-methyl-5'-thioadenosine
  nicotianamine = (S,S,S)-nicotianamine
  Homologues of NAS2 = any of Psat1g010760, Psat0s1183g0200, Psat3g012720

Members (5): Psat0s1183g0200, Psat1g010760, Psat3g012720, Psat3g018200, Psat6g108320

Name of the pathway: Mugineic acid biosynthesis
Plant Reactome R-PSA-9025754

Part of: Response to iron deficiency